L-arginine biosynthesis in Lysobacter defluvii IMMIB APB-9 = DSM 18482

Class: Amino-acid biosynthesis. Proteins placed by automatic annotation (unreviewed entries).

Sub-pathway: N(2)-acetyl-L-ornithine from L-glutamate
Step 2 of 4: acetylglutamate kinase (EC 2.7.2.8). Genes: N791_01775 (A0A0A0M613)
  N-acetyl-L-glutamate + ATP = N-acetyl-L-glutamyl 5-phosphate + ADP [RHEA:14629]
Step 3 of 4: N-acetyl-gamma-glutamyl-phosphate reductase (EC 1.2.1.38). Genes: argC (N791_01780, A0A0A0MB17)
  N-acetyl-L-glutamate 5-semialdehyde + phosphate + NADP(+) = N-acetyl-L-glutamyl 5-phosphate + NADPH + H(+) [RHEA:21588]

Sub-pathway: carbamoyl phosphate from bicarbonate
Step 1 of 1: carbamoyl-phosphate synthase (glutamine-hydrolyzing) (EC 6.3.5.5). Genes: carA (N791_03135, A0A0A0M593)
  hydrogencarbonate + L-glutamine + 2 ATP + H2O = carbamoyl phosphate + L-glutamate + 2 ADP + phosphate + 2 H(+) [RHEA:18633]
  L-glutamine + H2O = L-glutamate + NH4(+) [RHEA:15889]
Step 1 of 1: carbamoyl-phosphate synthase (glutamine-hydrolyzing) (EC 6.3.5.5); carbamoyl-phosphate synthase (ammonia) (EC 6.3.4.16). Genes: carB (N791_03130, A0A0A0M7Q0)
  hydrogencarbonate + L-glutamine + 2 ATP + H2O = carbamoyl phosphate + L-glutamate + 2 ADP + phosphate + 2 H(+) [RHEA:18633]
  hydrogencarbonate + NH4(+) + 2 ATP = carbamoyl phosphate + 2 ADP + phosphate + 2 H(+) [RHEA:18029]

Not placed at a step:
Member: N-acetylornithine carbamoyltransferase (EC 2.1.3.9). Genes: argF' (N791_01760, A0A0A0M957)
  N(2)-acetyl-L-ornithine + carbamoyl phosphate = N(2)-acetyl-L-citrulline + phosphate + H(+) [RHEA:18609]
Member. Genes: argE' (N791_01770, A0A0A0M8G6)
  N(2)-acetyl-L-citrulline + H2O = L-citrulline + acetate [RHEA:61092]
Other members. Genes: N791_01765 (A0A0A0M690)
